Receptor: Pag.B14G000741.1.v3.1
Organism: Populus alba x Populus glandulosa

Ligands in cell-cell communication lists:
1. Pag.A06G002803.1.v3.1: listed by PlantPhoneDB; from orthologs
2. Pag.A14G001548.1.v3.1: listed by PlantPhoneDB; from orthologs
3. Pag.B06G002584.1.v3.1: listed by PlantPhoneDB; from orthologs
4. Pag.B14G001457.1.v3.1: listed by PlantPhoneDB; from orthologs